Organism: Ostreococcus lucimarinus
Source: MapMan bin assignment (Mercator4 X4, Ensembl Plants 39)

Genes assigned to this bin (2):
- OSTLU_35648 (hypothetical protein)
- OSTLU_35630 (hypothetical protein)

MapMan bin: Coenzyme metabolism > FMN/FAD biosynthesis > pyrimidine reductase
Identifier: 7.10.4
Parent bin: Coenzyme metabolism > FMN/FAD biosynthesis
